Organism: archaeon bin1429, genome GCA_020343435.1 (Other_Archaea); 3 of 7 orthologous groups of one pathway present.

- NrdD, Anaerobic ribonucleoside-triphosphate reductase (COG1328; EC 1.1.98.6): JSW08_01390 (UCD21181.1, 701 aa)
- Dcd, dCTP deaminase (COG0717; EC 3.5.4.13): JSW08_01840 (UCD21264.1, 643 aa)
- Tmk, Thymidylate kinase (COG0125; EC 2.7.4.9): JSW08_00595 (UCD21033.1, 204 aa)
Not found in this genome: Dut (COG0756), Dut2 (COG4508), ThyA (COG0207), ThyX (COG1351)

Pathway or system: Thymidylate biosynthesis.
